A KEGG organism pathway
Organism: Halobacillus naozhouensis (Prokaryotes > Bacteria > Bacilli > Halobacillus)
Derived from the reference map by orthology, which does not show that the pathway is active here.

Reaction sequence 1 (genes listed for only part of it):
1. Malonyl-[acyl-carrier protein] => Malonyl-[acp] methyl ester. Reaction R09543. No gene is listed for this step.
2. Malonyl-[acp] methyl ester => 3-Ketoglutaryl-[acp] methyl ester. Malonyl-[acp] methyl ester + Malonyl-[acyl-carrier protein] <=> 3-Ketoglutaryl-[acp] methyl ester + CO2 + Acyl-carrier protein (R10115, EC 2.3.1.179). Catalysed by 3-oxoacyl-[acyl-carrier-protein] synthase II: fabF (P9989_07290).
3. 3-Ketoglutaryl-[acp] methyl ester => 3-Hydroxyglutaryl-[acp] methyl ester. 3-Ketoglutaryl-[acp] methyl ester + NADPH + H+ <=> 3-Hydroxyglutaryl-[acp] methyl ester + NADP+ (R10116, EC 1.1.1.100). Catalysed by 3-oxoacyl-[acyl-carrier protein] reductase: P9989_04305, P9989_04490, fabG (P9989_10240), P9989_10730, P9989_14010, P9989_16235, fabG (P9989_16760), P9989_01465, P9989_04160.
4. 3-Hydroxyglutaryl-[acp] methyl ester => Enoylglutaryl-[acp] methyl ester. 3-Hydroxyglutaryl-[acp] methyl ester <=> Enoylglutaryl-[acp] methyl ester + H2O (R10117, EC 4.2.1.59). Catalysed by 3-hydroxyacyl-[acyl-carrier-protein] dehydratase: fabZ (P9989_18610).
5. Enoylglutaryl-[acp] methyl ester => Glutaryl-[acp] methyl ester. Enoylglutaryl-[acp] methyl ester + NADPH + H+ <=> Glutaryl-[acp] methyl ester + NADP+ (R10118, EC 1.3.1.10). Catalysed by enoyl-[acyl-carrier protein] reductase I: fabI (P9989_07440), fabI (P9989_08755).
6. Glutaryl-[acp] methyl ester => 3-Ketopimeloyl-[acp] methyl ester. Glutaryl-[acp] methyl ester + Malonyl-[acyl-carrier protein] <=> 3-Ketopimeloyl-[acp] methyl ester + CO2 + Acyl-carrier protein (R10119, EC 2.3.1.179). Catalysed by 3-oxoacyl-[acyl-carrier-protein] synthase II: fabF.
7. 3-Ketopimeloyl-[acp] methyl ester => 3-Hydroxypimeloyl-[acp] methyl ester. 3-Ketopimeloyl-[acp] methyl ester + NADPH + H+ <=> 3-Hydroxypimeloyl-[acp] methyl ester + NADP+ (R10120, EC 1.1.1.100). Catalysed by 3-oxoacyl-[acyl-carrier protein] reductase: P9989_04305, P9989_04490, fabG, P9989_10730, P9989_14010, P9989_16235, P9989_01465, P9989_04160.
8. 3-Hydroxypimeloyl-[acp] methyl ester => Enoylpimeloyl-[acp] methyl ester. 3-Hydroxypimeloyl-[acp] methyl ester <=> Enoylpimeloyl-[acp] methyl ester + H2O (R10121, EC 4.2.1.59). Catalysed by 3-hydroxyacyl-[acyl-carrier-protein] dehydratase: fabZ.
9. Enoylpimeloyl-[acp] methyl ester => Pimeloyl-[acyl-carrier protein] methyl ester. Enoylpimeloyl-[acp] methyl ester + NADPH + H+ <=> Pimeloyl-[acyl-carrier protein] methyl ester + NADP+ (R10122, EC 1.3.1.10). Catalysed by enoyl-[acyl-carrier protein] reductase I: fabI.
10. Pimeloyl-[acyl-carrier protein] methyl ester => Pimeloyl-[acyl-carrier protein]. Reaction R09725. No gene is listed for this step.

Further reactions:
Dethiobiotin => Biotin. Dethiobiotin + Sulfur donor + 2 S-Adenosyl-L-methionine + 2 e- + 2 H+ <=> Biotin + 2 L-Methionine + 2 5'-Deoxyadenosine (R01078, EC 2.8.1.6). Catalysed by biotin synthase: bioB (P9989_01400).
Biotin => Biotinyl-5'-AMP. ATP + Biotin <=> Diphosphate + Biotinyl-5'-AMP (R01074, EC 6.3.4.15). Catalysed by BirA family transcriptional regulator, biotin operon repressor / biotin---[acetyl-CoA-carboxylase] ligase: P9989_11735.
Biotinyl-5'-AMP => Holo-[carboxylase]. Biotinyl-5'-AMP + Apo-[carboxylase] <=> AMP + Holo-[carboxylase] (R05145, EC 6.3.4.15). Catalysed by BirA family transcriptional regulator, biotin operon repressor / biotin---[acetyl-CoA-carboxylase] ligase: P9989_11735.

Name of this pathway: Biotin metabolism - Halobacillus naozhouensis
KEGG pathway hnz00780
Class: Metabolism > Metabolism of cofactors and vitamins
